# Starch and sucrose metabolism - Halanaeroarchaeum sp. HSR-CO
KEGG pathway hahs00500
Organism: Halanaeroarchaeum sp. HSR-CO (Prokaryotes > Archaea > Methanobacteriota > Halanaeroarchaeum)
Genes are placed on KEGG's reference pathway by orthology. The organism may not use every step.
Class: Metabolism > Carbohydrate metabolism

Reactions:
  D-Glucose 1-phosphate <=> D-Glucose 6-phosphate (R08639, EC 5.4.2.2). Catalysed by phosphomannomutase / phosphoglucomutase: manB (HSRCO_0204).
  D-Glucose 6-phosphate <=> D-Fructose 6-phosphate (R00771, EC 5.3.1.9). Catalysed by glucose-6-phosphate isomerase: pgi (HSRCO_0250).

Compounds on the reference map, across all species:
UDP-glucose; D-Glucose; D-Fructose 6-phosphate; Sucrose; D-Glucose 6-phosphate; D-Fructose; D-Glucose 1-phosphate; Cellobiose; Maltose; Isomaltose; Starch; Dextran; GDP-glucose; ADP-glucose; CDP-glucose; beta-D-Glucose 1-phosphate; alpha,alpha'-Trehalose 6-phosphate; Amylose; Dextrin; Cellulose; beta-D-Glucoside; 1,3-beta-D-Glucan; Cyclomaltodextrin; alpha,alpha-Trehalose; alpha-D-Glucose 1,6-bisphosphate; Levanbiose; Cellodextrin; Maltodextrin; Sucrose 6'-phosphate; Maltose 6'-phosphate; (2,1-beta-D-Fructosyl)n; 6-Phospho-beta-D-glucosyl-(1,4)-D-glucose; 3-Ketosucrose; Levan; 1-alpha-D-[(1->4)-alpha-D-Glucosyl](n-1)-alpha-D-glucopyranoside; Sucrose 6-phosphate; alpha-Maltose 1-phosphate

Related pathways:
  Glycolysis / Gluconeogenesis; Amino sugar and nucleotide sugar metabolism
